A KEGG organism pathway
Organism: Phyllostomus hastatus (greater spear-nosed bat) (Eukaryotes > Animals > Mammals > Chiroptera)
Genes are placed on KEGG's reference pathway by orthology. The organism may not use every step.

Interactions and regulation (reference wiring, genes placed by orthology)
- Key: -> activation, -| inhibition, => induced expression, =| repressed expression, --- binding, -+- dissociation, ..> indirect effect, -/- lost interaction, ... state change.
- VAMP2 --- STX4
- 123814677 [AVP]/123815197 [AVP] -> AVPR2
- AVPR2 -> GNAS/123815116 [GNAS]
- GNAS/123815116 [GNAS] -> ADCY6/ADCY3/ADCY9
- ADCY6/ADCY3/ADCY9 -> 3',5'-Cyclic AMP
- 3',5'-Cyclic AMP -> PRKACB/PRKACA
- PRKACB/PRKACA -> ARHGDIB/ARHGDIA/ARHGDIG; CREB1 group (CREB1, CREB3L4, CREB3L1, CREB3L3, CREB3, CREB3L2, CREB5)
- PRKACB/PRKACA -> AQP2 (phosphorylation)
- CREB1 group => AQP2

Genes
- AVPR2 (123823121): vasopressin V2 receptor isoform X1 [K04228]
- PRKACB (123816440): cAMP-dependent protein kinase catalytic subunit beta isoform X1 [K04345; EC 2.7.11.11]
- PRKACA (123828245): cAMP-dependent protein kinase catalytic subunit alpha [K04345; EC 2.7.11.11]
- 123815116: guanine nucleotide-binding protein G(s) subunit alpha [K04632]
- GNAS (123815292): guanine nucleotide-binding protein G(s) subunit alpha isoforms XLas isoform X1 [K04632]
- DCTN1 (123812195): dynactin subunit 1 isoform X1 [K04648]
- 123814677: LOW QUALITY PROTEIN: oxytocin-neurophysin 1-like [K05242]
- 123815197: neurophysin 2-like [K05242]
- CREB1 (123828120): cyclic AMP-responsive element-binding protein 1 isoform X1 [K05870]
- NSF (123817426): vesicle-fusing ATPase isoform X1 [K06027; EC 3.6.4.6]
- 123815479: ras-related protein Rab-5A-like [K07887]
- RAB5A (123830616): ras-related protein Rab-5A [K07887]
- RAB5B (123812867): ras-related protein Rab-5B [K07888]
- RAB5C (123816777): ras-related protein Rab-5C [K07889]
- RAB11A (123808635): ras-related protein Rab-11A [K07904]
- RAB11B (123826585): ras-related protein Rab-11B [K07905]
- ADCY3 (123822448): adenylate cyclase type 3 isoform X1 [K08043; EC 4.6.1.1]
- ADCY6 (123812947): adenylate cyclase type 6 [K08046; EC 4.6.1.1]
- ADCY9 (123807136): adenylate cyclase type 9 [K08049; EC 4.6.1.1]
- CREB5 (123811809): cyclic AMP-responsive element-binding protein 5 isoform X1 [K09047]
- CREB3L4 (123804840): cyclic AMP-responsive element-binding protein 3-like protein 4 [K09048]
- CREB3L1 (123810038): cyclic AMP-responsive element-binding protein 3-like protein 1 isoform X1 [K09048]
- CREB3L3 (123813639): cyclic AMP-responsive element-binding protein 3-like protein 3 isoform X1 [K09048]
- CREB3 (123819667): cyclic AMP-responsive element-binding protein 3 isoform X1 [K09048]
- CREB3L2 (123829665): cyclic AMP-responsive element-binding protein 3-like protein 2 isoform X1 [K09048]
- AQP2 (123812888): aquaporin-2 [K09865]
- AQP4 (123826395): aquaporin-4 isoform X1 [K09866]
- AQP3 (123820259): aquaporin-3 [K09876]
- DYNC1H1 (123807988): cytoplasmic dynein 1 heavy chain 1 [K10413]
- DYNC2H1 (123805432): cytoplasmic dynein 2 heavy chain 1 isoform X1 [K10414]
- DYNC1I2 (123811415): cytoplasmic dynein 1 intermediate chain 2 isoform X1 [K10415]
- DYNC1I1 (123812039): cytoplasmic dynein 1 intermediate chain 1 isoform X1 [K10415]
- DYNC1LI2 (123805847): cytoplasmic dynein 1 light intermediate chain 2 [K10416]
- DYNC1LI1 (123830701): cytoplasmic dynein 1 light intermediate chain 1 [K10416]
- DYNC2LI1 (123811561): cytoplasmic dynein 2 light intermediate chain 1 isoform X1 [K10417]
- DYNLL2 (123817041): dynein light chain 2, cytoplasmic [K10418]
- DYNLL1 (123821710): dynein light chain 1, cytoplasmic [K10418]
- 123826425: LOW QUALITY PROTEIN: dynein light chain 1, cytoplasmic-like [K10418]
- DCTN2 (123812774): dynactin subunit 2 isoform X1 [K10424]
- DCTN4 (123810507): dynactin subunit 4 isoform X1 [K10426]
- DCTN5 (123825607): dynactin subunit 5 isoform X1 [K10427]
- DCTN6 (123807534): dynactin subunit 6 [K10428]
- ARHGDIB (123812624): Rho GDP-dissociation inhibitor [K12462]
- ARHGDIA (123816910): Rho GDP-dissociation inhibitor [K12462]
- ARHGDIG (123825549): Rho GDP-dissociation inhibitor [K12462]
- STX4 (123825692): syntaxin-4 [K13502]
- VAMP2 (123809429): vesicle-associated membrane protein 2 isoform X1 [K13504]

Name of this pathway: Vasopressin-regulated water reabsorption - Phyllostomus hastatus (greater spear-nosed bat)
KEGG pathway phas04962
Class: Organismal Systems > Excretory system

In the kidney, the antidiuretic hormone vasopressin (AVP) is a critical regulator of water homeostasis by controlling the water movement from lumen to the interstitium for water reabsorption and adjusting the urinary water excretion. In normal physiology, AVP is secreted into the circulation by the posterior pituitary gland, in response to an increase in serum osmolality or a decrease in effective circulating volume. When reaching the kidney, AVP binds to V2 receptors on the basolateral surface of the collecting duct epithelium, triggering a G-protein-linked signaling cascade, which leads to water channel aquaporin-2 (AQP2) vesicle insertion into the apical plasma membrane. This results in higher water permeability in the collecting duct and, driven by an osmotic gradient, pro-urinary water then passes the membrane through AQP2 and leaves the cell on the basolateral side via AQP3 and AQP4 water channels, which are constitutively expressed on the basolateral side of these cells. When isotonicity is restored, reduced blood AVP levels results in AQP2 internalization, leaving the apical membrane watertight again.
